Listeria monocytogenes SLCC2755
===============================

Carbohydrate-active enzymes of this genome, by CAZy family (locus or protein name [GenBank protein]).
Taxonomy ID: 932919
Lineage: cellular organisms; Bacteria; Bacillati; Bacillota; Bacilli; Caryophanales; Listeriaceae; Listeria; Listeria monocytogenes
Glycoside Hydrolases (GH) in 50 proteins; GlycosylTransferases (GT) in 20 proteins; Carbohydrate Esterases (CE) in 3 proteins; Auxiliary Activitys (AA) in 1 proteins; Carbohydrate-Binding Modules (CBM) in 10 proteins

GH1 (10): LMOSLCC2755_0369 [CBY47961.1]; LMOSLCC2755_0018 [CBY47610.1]; LMOSLCC2755_0323 [CBY47915.1]; LMOSLCC2755_0276 [CBY47868.1]; LMOSLCC2755_2784 [CBY50376.1]; LMOSLCC2755_2795 (BglA) [CBY50387.1]; LMOSLCC2755_0579 [CBY48171.1]; LMOSLCC2755_0311 [CBY47903.1]; LMOSLCC2755_0261 [CBY47853.1]; LMOSLCC2755_0918 (BglH) [CBY48510.1]
GH3 (2): LMOSLCC2755_1787 (Bglx-1) [CBY49379.1]; LMOSLCC2755_2805 (Bglx-2) [CBY50397.1]
GH4 (2): LMOSLCC2755_0527 [CBY48119.1]; LMOSLCC2755_0541 [CBY48133.1]
GH13 (7): LMOSLCC2755_2758 [CBY50350.1]; LMOSLCC2755_0183 (Mall-1) [CBY47775.1]; LMOSLCC2755_0255 (Mall-2) [CBY47847.1]; LMOSLCC2755_1256 (Trec-2) [CBY48848.1]; LMOSLCC2755_2861 [CBY50453.1]; LMOSLCC2755_0860 (Trec-1) [CBY48452.1]; LMOSLCC2755_0256 (GtfA) [CBY47848.1]
GH18 (1): LMOSLCC2755_1943 [CBY49535.1]
GH18+CBM5 (1): LMOSLCC2755_0112 (ChiA) [CBY47704.1]
GH23 (1): LMOSLCC2755_0730 [CBY48322.1]
GH31 (2): LMOSLCC2755_0182 [CBY47774.1]; LMOSLCC2755_0181 [CBY47773.1]
GH31+CBM35 (1): LMOSLCC2755_2450 [CBY50042.1]
GH31+CBM35+CBM35+CBM61 (1): LMOSLCC2755_2448 [CBY50040.1]
GH38 (5): LMOSLCC2755_0434 [CBY48026.1]; LMOSLCC2755_2757 [CBY50349.1]; LMOSLCC2755_2067 [CBY49659.1]; LMOSLCC2755_2068 [CBY49660.1]; LMOSLCC2755_0409 [CBY48001.1]
GH65 (2): LMOSLCC2755_2854 [CBY50446.1]; LMOSLCC2755_2185 (fragment) [CBY49777.1]
GH73 (5): LMOSLCC2755_2598 [CBY50190.1]; LMOSLCC2755_1074 (AuT) [CBY48666.1]; LMOSLCC2755_1208 [CBY48800.1]; LMOSLCC2755_2271 [CBY49863.1]; LMOSLCC2755_1207 [CBY48799.1]
GH73+CBM50+CBM50+CBM50+CBM50 (1): LMOSLCC2755_2710 [CBY50302.1]
GH76 (1): LMOSLCC2755_0770 [CBY48362.1]
GH94 (1): LMOSLCC2755_1786 [CBY49378.1]
GH125 (2): LMOSLCC2755_0766 [CBY48358.1]; LMOSLCC2755_2066 [CBY49658.1]
GH126 (1): LMOSLCC2755_1973 [CBY49565.1]
GH130 (1): LMOSLCC2755_0862 [CBY48454.1]
GH140 (1): LMOSLCC2755_1038 [CBY48630.1]
GH170 (1): LMOSLCC2755_1779 [CBY49371.1]
GT2 (8): LMOSLCC2755_1078 [CBY48670.1]; LMOSLCC2755_0934 [CBY48526.1]; LMOSLCC2755_1088 [CBY48680.1]; LMOSLCC2755_1089 [CBY48681.1]; LMOSLCC2755_0496 [CBY48088.1]; LMOSLCC2755_0701 [CBY48293.1]; LMOSLCC2755_0534 [CBY48126.1]; LMOSLCC2755_2556 [CBY50148.1]
GT4 (2): LMOSLCC2755_2560 (CpoA) [CBY50152.1]; LMOSLCC2755_2561 [CBY50153.1]
GT26 (1): LMOSLCC2755_2527 (TagA) [CBY50119.1]
GT28 (1): LMOSLCC2755_2097 (MurG) [CBY49689.1]
GT51 (2): LMOSLCC2755_2297 [CBY49889.1]; LMOSLCC2755_1952 (Pbpα-2) [CBY49544.1]
GT108 (1): LMOSLCC2755_0861 [CBY48453.1]
GT119 (5): LMOSLCC2755_1069 [CBY48661.1]; LMOSLCC2755_2707 (FtsW) [CBY50299.1]; LMOSLCC2755_2430 [CBY50022.1]; LMOSLCC2755_2431 [CBY50023.1]; LMOSLCC2755_2706 [CBY50298.1]
CE4 (1): LMOSLCC2755_0423 (PgdA) [CBY48015.1]
CE9 (2): LMOSLCC2755_0957 (Nagα-1) [CBY48549.1]; LMOSLCC2755_2172 (Nagα-2) [CBY49764.1]
AA10+CBM5+CBM5 (1): LMOSLCC2755_2471 [CBY50063.1]
CBM34+GH13 (1): LMOSLCC2755_2191 [CBY49783.1]
CBM50 (1): LMOSLCC2755_0879 [CBY48471.1]
CBM50+CBM50 (2): LMOSLCC2755_2528 [CBY50120.1]; LMOSLCC2755_0588 (IaP) [CBY48180.1]